Organism: Kiloniella spongiae. Proteins placed by automatic annotation (unreviewed entries).

Sub-pathway: FAD from FMN
Step 1 of 1: FAD synthase (EC 2.7.7.2); riboflavin kinase (EC 2.7.1.26). Genes: WH96_02210 (A0A0H2MJF8)
  FMN + ATP + H(+) = FAD + diphosphate [RHEA:17237]
  riboflavin + ATP = FMN + ADP + H(+) [RHEA:14357]

Pathway: FAD biosynthesis (cofactor biosynthesis) in Kiloniella spongiae.
